Organism: Catagonus wagneri. Proteins placed by automatic annotation (unreviewed entries).

Sub-pathway: 5,6,7,8-tetrahydrofolate from 7,8-dihydrofolate
Step 1 of 1: dihydrofolate reductase (EC 1.5.1.3). Genes: ENSCWAG00000013255.1 (A0A8C3WJI3)
  (6S)-5,6,7,8-tetrahydrofolate + NADP(+) = 7,8-dihydrofolate + NADPH + H(+) [RHEA:15009]

Pathway: tetrahydrofolate biosynthesis (cofactor biosynthesis) in Catagonus wagneri.
